Pathway: Selenocompound metabolism - Bos mutus (wild yak)
KEGG pathway bom00450
Organism: Bos mutus (wild yak) (Eukaryotes > Animals > Mammals > Artiodactyla)
Genes are placed on KEGG's reference pathway by orthology. The organism may not use every step.
Class: Metabolism > Metabolism of other amino acids

## Reactions
L-Selenocysteine => L-Alanine + Hydrogen selenide. L-Selenocysteine + Reduced acceptor <=> Hydrogen selenide + L-Alanine + Acceptor (R03599, EC 4.4.1.16). Catalysed by selenocysteine lyase: SCLY (102272614).
Hydrogen selenide => Selenophosphoric acid. ATP + Hydrogen selenide + H2O <=> AMP + Selenophosphoric acid + Orthophosphate (R03595, EC 2.7.9.3). Catalysed by selenide, water dikinase: SEPHS2 (102282233), SEPHS1 (102287236).
O-Phosphoseryl-tRNA(Sec) + Selenophosphoric acid => L-Selenocysteinyl-tRNA(Sec). O-Phosphoseryl-tRNA(Sec) + Selenophosphoric acid + H2O <=> L-Selenocysteinyl-tRNA(Sec) + 2 Orthophosphate (R08224, EC 2.9.1.2). Catalysed by O-phospho-L-seryl-tRNASec:L-selenocysteinyl-tRNA synthase: SEPSECS (102277118).
Dimethyl selenide <=> Trimethylselenonium. S-Adenosyl-L-methionine + Dimethyl selenide <=> S-Adenosyl-L-homocysteine + Trimethylselenonium (R09370, EC 2.1.1.96). Catalysed by methyltransferase: INMT (102270640).
Selenate => Adenylyl selenate. ATP + Selenate <=> Diphosphate + Adenylyl selenate (R04929, EC 2.7.7.4). Catalysed by 3'-phosphoadenosine 5'-phosphosulfate synthase: PAPSS2 (102267914), PAPSS1 (102279777).
Se-Methyl-L-selenocysteine => Methaneselenol. Se-Methyl-L-selenocysteine + H2O <=> Pyruvate + Ammonia + Methaneselenol (R09366, EC 4.4.1.1, 4.4.1.13). Catalysed by kynurenine---oxoglutarate transaminase / cysteine-S-conjugate beta-lyase / glutamine---phenylpyruvate transaminase: KYAT3 (102268017), KYAT1 (102274277), 102274974; cystathionine gamma-lyase: CTH (102269372).
Se-Methyl-L-selenocysteine => Methylselenopyruvate. Se-Methyl-L-selenocysteine + 4-Methylthio-2-oxobutanoic acid <=> Methylselenopyruvate + L-Methionine (R09373, EC 2.6.1.-). Catalysed by kynurenine---oxoglutarate transaminase / cysteine-S-conjugate beta-lyase / glutamine---phenylpyruvate transaminase: KYAT3, KYAT1, 102274974.
L-Selenocystathionine => Selenohomocysteine. L-Selenocystathionine + H2O <=> Selenohomocysteine + Ammonia + Pyruvate (R04941, EC 4.4.1.13). Catalysed by kynurenine---oxoglutarate transaminase / cysteine-S-conjugate beta-lyase / glutamine---phenylpyruvate transaminase: KYAT3, KYAT1, 102274974.
Selenohomocysteine => L-Selenomethionine. Selenohomocysteine + 5-Methyltetrahydropteroyltri-L-glutamate <=> L-Selenomethionine + Tetrahydropteroyltri-L-glutamate (R09365, EC 2.1.1.13). Catalysed by 5-methyltetrahydrofolate--homocysteine methyltransferase: MTR (102272310), MTR (102280530).
L-Selenomethionine => Methaneselenol. L-Selenomethionine + H2O <=> Methaneselenol + Ammonia + 2-Oxobutanoate (R04770, EC 4.4.1.1). Catalysed by cystathionine gamma-lyase: CTH.
L-Selenomethionine => Selenomethionyl-tRNA(Met). ATP + L-Selenomethionine + tRNA(Met) <=> AMP + Diphosphate + Selenomethionyl-tRNA(Met) (R04773, EC 6.1.1.10). Catalysed by methionyl-tRNA synthetase: MARS1 (102283789), MARS2 (102284226).
Selenite => Hydrogen selenide. Hydrogen selenide + 3 NADP+ + 3 H2O <=> Selenite + 3 NADPH + 5 H+ (R03596, EC 1.8.1.9). Catalysed by thioredoxin reductase (NADPH): TXNRD1 (102266756), TXNRD2 (102275449), TXNRD3 (102287013).
L-Seryl-tRNA(Sec) => O-Phosphoseryl-tRNA(Sec). L-Seryl-tRNA(Sec) + ATP <=> O-Phosphoseryl-tRNA(Sec) + ADP (R08223, EC 2.7.1.164). Catalysed by O-phosphoseryl-tRNA(Sec) kinase: PSTK (102266938).
Methylselenic acid => Methaneselenol. 2 NADPH + 2 H+ + Methylselenic acid <=> 2 NADP+ + 2 H2O + Methaneselenol (R09372, EC 1.8.1.9). Catalysed by thioredoxin reductase (NADPH): TXNRD1, TXNRD2, TXNRD3.
